Selenocysteinyl-tRNA(Sec) biosynthesis in Pseudomonas thivervalensis

Class: Aminoacyl-tRNA biosynthesis. Proteins placed by automatic annotation (unreviewed entries).

Sub-pathway: L-seryl-tRNA(Sec) from L-serine and tRNA(Sec)
Step 1 of 1: serine--tRNA ligase (EC 6.1.1.11). Genes: serS (CEQ51_01335, A0A176NTW8)
  tRNA(Ser) + L-serine + ATP = L-seryl-tRNA(Ser) + AMP + diphosphate + H(+) [RHEA:12292]
  tRNA(Sec) + L-serine + ATP = L-seryl-tRNA(Sec) + AMP + diphosphate + H(+) [RHEA:42580]
